# RNA processing > organelle machinery > RNA homeostasis > mitochondrial mRNA stabilisation > transcript stability factor (MTSF2)

Organism: Beta vulgaris subsp. vulgaris
Source: MapMan bin assignment (MapMan store resource 534)

Genes assigned to this bin (1):
- bv9_219710_cprz

Identifier: 16.6.3.2.2
Parent bin: RNA processing > organelle machinery > RNA homeostasis > mitochondrial mRNA stabilisation
